Mycolic acid biosynthesis in Nocardia ignorata

Class: Lipid metabolism. Proteins placed by automatic annotation (unreviewed entries).

Member: enoyl-[acyl-carrier-protein] reductase (NADH) (EC 1.3.1.9). Genes: DFR75_101331 (A0A4R6PSP8)
  a 2,3-saturated acyl-CoA + NAD(+) = a (2E)-enoyl-CoA + NADH + H(+) [RHEA:18177]
  a 2,3-saturated acyl-[ACP] + NAD(+) = a (2E)-enoyl-[ACP] + NADH + H(+) [RHEA:10240]
Other members. Genes: DFR75_1137 (A0A4R6NYL8), DFR75_103495 (A0A4R6PLG9), DFR75_101724 (A0A4R6PS23), DFR75_101725 (A0A4R6PSX5), DFR75_111127 (A0A4V3CMM0), DFR75_101722 (A0A4V3CQE9)
